A KEGG organism pathway
Organism: Pseudomonas alkylphenolica (Prokaryotes > Bacteria > other Gammaproteobacteria > Pseudomonas)
Projected from a reference pathway through KEGG orthologs, so not all of it need apply to this organism.

[Reactions]
* 2-Hydroxy-2,4-pentadienoate => 4-Hydroxy-2-oxopentanoate. 2-Hydroxy-2,4-pentadienoate + H2O <=> 4-Hydroxy-2-oxopentanoate (R02601, EC 4.2.1.80). Catalysed by 2-oxopent-4-enoate/cis-2-oxohex-4-enoate hydratase: PSAKL28_05940.
* 4-Hydroxy-2-oxopentanoate => Pyruvate + Acetaldehyde. Acetaldehyde + Pyruvate <=> 4-Hydroxy-2-oxopentanoate (R00750, EC 4.1.3.39). Catalysed by 4-hydroxy-2-oxovalerate/4-hydroxy-2-oxohexanoate aldolase: PSAKL28_05980.
* Acetaldehyde => Acetyl-CoA. Acetaldehyde + CoA + NAD+ <=> Acetyl-CoA + NADH + H+ (R00228, EC 1.2.1.10). Catalysed by acetaldehyde/propanal dehydrogenase: PSAKL28_05970.
* 2-Hydroxymuconate <=> gamma-Oxalocrotonate (R03966, EC 5.3.2.6). Catalysed by 4-oxalocrotonate tautomerase: PSAKL28_05960, PSAKL28_28380.
* gamma-Oxalocrotonate => 2-Hydroxy-2,4-pentadienoate. gamma-Oxalocrotonate <=> 2-Hydroxy-2,4-pentadienoate + CO2 (R02602, EC 4.1.1.77). Catalysed by 2-oxo-3-hexenedioate decarboxylase: PSAKL28_05950.

This pathway is Dioxin degradation - Pseudomonas alkylphenolica.
KEGG pathway palk00621
Class: Metabolism > Xenobiotics biodegradation and metabolism
